# Rab33a
Organism: Mus musculus (translated from human by orthology)
Identifier: P97950
Protein name: Ras-related protein Rab-33A

Regulation collected from pathway and interaction resources:
- Ar (Androgen receptor) regulates transcription of Rab33a [HTRIdb; PMID 20610535]
- Foxp3 (Forkhead box protein P3) regulates transcription of Rab33a [HTRIdb; PMID 20554955]
- Binding partners, no direction known: Atg16l1 [HINT, HuRI, IntAct; PMID 18448665, 33961781, 32296183]; Rabac1 [HPRD, IntAct, SPIKE; PMID 16189514, 19060904]; Rtn3 [HPRD, SPIKE; PMID 16189514]; Rtn4 [HPRD, SPIKE; PMID 16189514]